Organism: Pipra filicauda. Proteins placed by automatic annotation (unreviewed entries).

Other members. Genes: ACACB (A0A6J2FVF5), ACACA (A0A6J2J5E8)

Pathway: malonyl-CoA biosynthesis (lipid metabolism) in Pipra filicauda.
